Pathway: Sulfur relay system - Streptomyces xanthophaeus
KEGG pathway sxt04122
Organism: Streptomyces xanthophaeus (Prokaryotes > Bacteria > Actinomycetota > Streptomyces)
Projected from a reference pathway through KEGG orthologs, so not all of it need apply to this organism.
Class: Genetic Information Processing > Folding, sorting and degradation

Interactions and regulation (reference wiring, genes placed by orthology)
  Key: -> activation, -| inhibition, => induced expression, =| repressed expression, --- binding, -+- dissociation, ..> indirect effect, -/- lost interaction, ... state change.
  nifS/iscS -> sseA/sseB/KPP03845_104125 [TST]
  cysO_1/cysO_2/KPP03845_104122 [moaD] --- moeZ
  cysO_1/cysO_2/KPP03845_104122 [moaD] -> moaE1
  nifS/iscS -> moeZ
  thiS -> ttuC

Genes
  nifS (KPP03845_102400): Cysteine desulfurase NifS [K04487; EC 2.8.1.7]
  iscS (KPP03845_105216): IscS-like cysteine desulfurase [K04487; EC 2.8.1.7]
  KPP03845_104125: Putative thiosulfate sulfurtransferase [K01011; EC 2.8.1.1, 2.8.1.2]
  sseA (KPP03845_105057): 3-mercaptopyruvate sulfurtransferase [K01011; EC 2.8.1.1, 2.8.1.2]
  sseB (KPP03845_105579): Putative thiosulfate sulfurtransferase SseB [K01011; EC 2.8.1.1, 2.8.1.2]
  mnmA (KPP03845_105218): tRNA-specific 2-thiouridylase MnmA [K00566; EC 2.8.1.13]
  moaE1 (KPP03845_104970): Molybdopterin synthase catalytic subunit 1 [K03635; EC 2.8.1.12]
  moaA2 (KPP03845_102064): GTP 3',8-cyclase 2 [K03639; EC 4.1.99.22]
  cysO_1 (KPP03845_103036): Sulfur carrier protein CysO [K03636]
  KPP03845_104122: hypothetical protein [K03636]
  cysO_2 (KPP03845_104207): Sulfur carrier protein CysO [K03636]
  moeZ (KPP03845_104941): putative adenylyltransferase/sulfurtransferase MoeZ [K21147; EC 2.7.7.80, 2.7.7.-, 2.8.1.11, 2.8.1.-]
  moaC2 (KPP03845_103274): Cyclic pyranopterin monophosphate synthase 2 [K03637; EC 4.6.1.17]
  thiS (KPP03845_102355): Sulfur carrier protein ThiS [K03154]
  ttuC (KPP03845_100519): Sulfur carrier protein adenylyltransferase [K03148; EC 2.7.7.73]
  cysM_2 (KPP03845_103035): O-phosphoserine sulfhydrylase [K21148; EC 2.5.1.113]
  mec (KPP03845_103037): CysO-cysteine peptidase [K21140; EC 3.13.1.6]
